Folate Metabolism in Sphingobium xenophagum NBRC 107872
Subsystem of EMBL GEMs Sphingobium xenophagum NBRC 107872, a genome-scale metabolic model of Sphingobium xenophagum NBRC 107872. It holds 14 reactions and 17 genes.
The model file names no subsystems; reactions are grouped by the subsystem or pathway that their identifiers have in BiGG, VMH, KEGG or MetaCyc, so a group may be only a fragment of its pathway.

reaction | equation | compartment | EC | gene rule | PMID
Glycolaldehyde dehydrogenase | Glycolaldehyde + H2O + NAD+ → Glycolate + 2 H+ + NADH | cytosol | 1.2.1.21 | WP_017181284.1 or CJD35_RS16450 or WP_019052370.1 | -
2-amino-4-hydroxy-6-hydroxymethyldihydropteridine diphosphokinase | ATP + 2 Amino 4 hydroxy 6 hydroxymethyl 7 8 dihydropteridine → AMP + H+ + 2 Amino 4 hydroxy 6 hydroxymethyl 7 8 dihydropteridine diphosphate | cytosol | - | WP_019052534.1 or WP_019054020.1 | -
Dihydropteroate synthase | 4-Aminobenzoate + 2 Amino 4 hydroxy 6 hydroxymethyl 7 8 dihydropteridine diphosphate → Dihydropteroate + Diphosphate | cytosol | 2.5.1.15 | WP_019051447.1 or WP_019052534.1 | -
Methylenetetrahydrofolate dehydrogenase (NADP) | 5,10-Methylenetetrahydrofolate + NADP+ ⇌ 5,10-Methenyltetrahydrofolate + NADPH | cytosol | 1.5.1.5 | WP_019053096.1 or WP_019053345.1 or WP_019054018.1 | -
Methenyltetrahydrofolate cyclohydrolase | H2O + 5,10-Methenyltetrahydrofolate ⇌ 10-Formyltetrahydrofolate + H+ | cytosol | 3.5.4.9 | WP_019053096.1 or WP_019053345.1 or WP_019054018.1 | -
Formyltetrahydrofolate deformylase | 10-Formyltetrahydrofolate + H2O → Formate + H+ + 5,6,7,8-Tetrahydrofolate | cytosol | 3.5.1.10 | purU or WP_019054017.1 | -
Tetrahydrofolate aminomethyltransferase | H2O + 5,10-Methenyltetrahydrofolate → 5-Formyltetrahydrofolate + H+ | cytosol | 2.1.2.10 | WP_026149433.1 | -
Aminomethyltransferase | 5-Formyltetrahydrofolate + H+ → H2O + 5,10-Methenyltetrahydrofolate | cytosol | 2.1.2.10 | WP_019053347.1 or WP_019053624.1 | -
5-Formyltetrahydrofolate | 5-Formyltetrahydrofolate + L-Glutamate + H+ → 5,6,7,8-Tetrahydrofolate + N-Formyl-L-glutamate | cytosol | 2.1.2.5 | - | -
Methylenetetrahydrofolate dehydrogenase  NAD | 5,10-Methylenetetrahydrofolate + NAD+ → 5,10-Methenyltetrahydrofolate + NADH | cytosol | 1.5.1.15 | WP_026149401.1 | -
5,10-methylenetetrahydrofolate reductase (NADH) | 2 H+ + 5,10-Methylenetetrahydrofolate + NADH → 5-Methyltetrahydrofolate + NAD+ | cytosol | 1.5.1.20 | WP_019053414.1 | -
5,10-methylenetetrahydrofolate reductase (NADH) | H+ + 5,10-Methylenetetrahydrofolate + NADH → 5-Methyltetrahydrofolate + NAD+ | cytosol | 1.5.1.20 | WP_019053414.1 | -
Dihydrofolate reductase | 7,8-Dihydrofolate + NADP+ ⇌ NADPH + Folate | cytosol | - | - | -
Folate reductase | NADPH + Folate → 7,8-Dihydrofolate + NADP+ | cytosol | 1.5.1.3 | WP_019051778.1 | -